HTRA4: predicted functional interactions
Reactome functional interaction network. Organism: Homo sapiens.

- HTRA4 has a predicted functional interaction (classifier score) with HTRA1 (0.92), HTRA3 (0.96).